L-valine degradation in Litorimonas taeanensis

Class: Amino-acid degradation. Proteins placed by automatic annotation (unreviewed entries).

Member: 3-hydroxyisobutyrate dehydrogenase (EC 1.1.1.31). Genes: DES40_1230 (A0A420WLJ3)
  3-hydroxy-2-methylpropanoate + NAD(+) = 2-methyl-3-oxopropanoate + NADH + H(+) [RHEA:17681]
